Malonyl-CoA biosynthesis in Sphingomonas rubra

Class: Lipid metabolism. Proteins placed by automatic annotation (unreviewed entries).

Sub-pathway: malonyl-CoA from acetyl-CoA
Step 1 of 1: biotin carboxylase (EC 6.3.4.14). Genes: SAMN04488241_101151 (A0A1I5PPQ8)
  N(6)-biotinyl-L-lysyl-[protein] + hydrogencarbonate + ATP = N(6)-carboxybiotinyl-L-lysyl-[protein] + ADP + phosphate + H(+) [RHEA:13501]
Step 1 of 1: acetyl-CoA carboxytransferase (EC 2.1.3.15). Genes: accD (SAMN04488241_10493, A0A1I5RSK3), accA (SAMN04488241_104120, A0A1I5RUB6)
  N(6)-carboxybiotinyl-L-lysyl-[protein] + acetyl-CoA = N(6)-biotinyl-L-lysyl-[protein] + malonyl-CoA [RHEA:54728]
